Xylan degradation in Suillus luteus UH-Slu-Lm8-n1

Class: Glycan degradation. Proteins placed by automatic annotation (unreviewed entries).

Other members. Genes: CY34DRAFT_110580 (A0A0C9Z7X3), CY34DRAFT_792934 (A0A0C9ZU85), CY34DRAFT_632529 (A0A0D0AEE6)
